Organism: Glycine max
Source: MapMan bin assignment (MapMan store resource 533)

Genes assigned to this bin (2):
- LOC100806633 (homeobox protein LUMINIDEPENDENS)
- LOC100780237 (homeobox protein LUMINIDEPENDENS)

MapMan bin: RNA biosynthesis > transcriptional regulation > Homeobox  transcription factor superfamily > transcription factor (LD)
Identifier: 15.5.3.9
Parent bin: RNA biosynthesis > transcriptional regulation > Homeobox  transcription factor superfamily
